L-leucine biosynthesis in Epichloe festucae Fl1

Class: Amino-acid biosynthesis. Proteins placed by automatic annotation (unreviewed entries).

Sub-pathway: L-leucine from 3-methyl-2-oxobutanoate
Step 2 of 4: 3-isopropylmalate dehydratase (EC 4.2.1.33). Genes: C2857_000455 (A0A7U3Q184)
  (2R,3S)-3-isopropylmalate = (2S)-2-isopropylmalate [RHEA:32287]
